Pyrroloquinoline quinone biosynthesis in gamma proteobacterium HTCC2207

Class: Cofactor biosynthesis. Proteins placed by automatic annotation (unreviewed entries).

Member: pyrroloquinoline-quinone synthase (EC 1.3.3.11). Genes: pqqC (GB2207_00880, Q1YPJ9)
  6-(2-amino-2-carboxyethyl)-7,8-dioxo-1,2,3,4,7,8-hexahydroquinoline-2,4-dicarboxylate + 3 O2 = pyrroloquinoline quinone + 2 H2O2 + 2 H2O + H(+) [RHEA:10692]
Member: PqqA peptide cyclase (EC 1.21.98.4). Genes: pqqE (GB2207_00885, Q1YPJ8)
  [PQQ precursor protein] + S-adenosyl-L-methionine = E-Y cross-linked-[PQQ precursor protein] + 5'-deoxyadenosine + L-methionine + H(+) [RHEA:56836]
Other members. Genes: pqqB (GB2207_00895, Q1YPJ6), GB2207_00890 (Q1YPJ7)
